MapMan bin: Cellular respiration > tricarboxylic acid cycle > succinyl-CoA ligase heterodimer > subunit beta
Species: Miscanthus sinensis
Database: MapMan bin assignment (PLAZA 5.0)
Identifier: 2.3.5.2
Parent bin: Cellular respiration > tricarboxylic acid cycle > succinyl-CoA ligase heterodimer

Genes assigned to this bin (2):
- Misin07G410400
- Misin08G204900
